Glycerol fermentation in Lachancea dasiensis

Class: Polyol metabolism. Proteins placed by automatic annotation (unreviewed entries).

Sub-pathway: glycerone phosphate from glycerol (oxidative route)
Step 2 of 2: glycerone kinase (EC 2.7.1.29); triokinase (EC 2.7.1.28). Genes: LADA_0H14752G (A0A1G4K4R2)
  dihydroxyacetone + ATP = dihydroxyacetone phosphate + ADP + H(+) [RHEA:15773]
  D-glyceraldehyde + ATP = D-glyceraldehyde 3-phosphate + ADP + H(+) [RHEA:13941]
